IMP biosynthesis via de novo pathway in Paenibacillus dendrobii

Class: Purine metabolism. Proteins placed by automatic annotation (unreviewed entries).

Sub-pathway: IMP from 5-formamido-1-(5-phospho-D-ribosyl)imidazole-4-carboxamide
Step 1 of 1: IMP cyclohydrolase (EC 3.5.4.10); phosphoribosylaminoimidazolecarboxamide formyltransferase (EC 2.1.2.3). Genes: purH (GRF59_26035, A0A7X3LIJ8)
  IMP + H2O = 5-formamido-1-(5-phospho-D-ribosyl)imidazole-4-carboxamide [RHEA:18445]
  (6R)-10-formyltetrahydrofolate + 5-amino-1-(5-phospho-beta-D-ribosyl)imidazole-4-carboxamide = 5-formamido-1-(5-phospho-D-ribosyl)imidazole-4-carboxamide + (6S)-5,6,7,8-tetrahydrofolate [RHEA:22192]

Sub-pathway: N(1)-(5-phospho-D-ribosyl)glycinamide from 5-phospho-alpha-D-ribose 1-diphosphate
Step 1 of 2: amidophosphoribosyltransferase (EC 2.4.2.14). Genes: purF (GRF59_26020, A0A7X3IN73)
  5-phospho-beta-D-ribosylamine + L-glutamate + diphosphate = 5-phospho-alpha-D-ribose 1-diphosphate + L-glutamine + H2O [RHEA:14905]
Step 2 of 2: phosphoribosylamine--glycine ligase (EC 6.3.4.13). Genes: purD (GRF59_26040, A0A7X3LJC2)
  5-phospho-beta-D-ribosylamine + glycine + ATP = N(1)-(5-phospho-beta-D-ribosyl)glycinamide + ADP + phosphate + H(+) [RHEA:17453]

Sub-pathway: N(2)-formyl-N(1)-(5-phospho-D-ribosyl)glycinamide from N(1)-(5-phospho-D-ribosyl)glycinamide (10-formyl THF route)
Step 1 of 1: phosphoribosylglycinamide formyltransferase 1 (EC 2.1.2.2). Genes: purN (GRF59_26030, A0A7X3LK95)
  N(1)-(5-phospho-beta-D-ribosyl)glycinamide + (6R)-10-formyltetrahydrofolate = N(2)-formyl-N(1)-(5-phospho-beta-D-ribosyl)glycinamide + (6S)-5,6,7,8-tetrahydrofolate + H(+) [RHEA:15053]

Sub-pathway: N(2)-formyl-N(1)-(5-phospho-D-ribosyl)glycinamide from N(1)-(5-phospho-D-ribosyl)glycinamide (formate route)
Step 1 of 1: phosphoribosylglycinamide formyltransferase 2 (EC 6.3.1.21). Genes: purT (GRF59_00270, A0A7X3LFD1)
  N(1)-(5-phospho-beta-D-ribosyl)glycinamide + formate + ATP = N(2)-formyl-N(1)-(5-phospho-beta-D-ribosyl)glycinamide + ADP + phosphate + H(+) [RHEA:24829]

Sub-pathway: 5-amino-1-(5-phospho-D-ribosyl)imidazole from N(2)-formyl-N(1)-(5-phospho-D-ribosyl)glycinamide
Step 1 of 2: phosphoribosylformylglycinamidine synthase (EC 6.3.5.3). Genes: purS (GRF59_26005, A0A7X3IQI3), purL (GRF59_26015, A0A7X3IRT3)
  N(2)-formyl-N(1)-(5-phospho-beta-D-ribosyl)glycinamide + L-glutamine + ATP + H2O = 2-formamido-N(1)-(5-O-phospho-beta-D-ribosyl)acetamidine + L-glutamate + ADP + phosphate + H(+) [RHEA:17129]
Step 1 of 2: phosphoribosylformylglycinamidine synthase (EC 6.3.5.3); glutaminase (EC 3.5.1.2). Genes: purQ (GRF59_26010, A0A7X3IPI4)
  N(2)-formyl-N(1)-(5-phospho-beta-D-ribosyl)glycinamide + L-glutamine + ATP + H2O = 2-formamido-N(1)-(5-O-phospho-beta-D-ribosyl)acetamidine + L-glutamate + ADP + phosphate + H(+) [RHEA:17129]
  L-glutamine + H2O = L-glutamate + NH4(+) [RHEA:15889]
Step 2 of 2: phosphoribosylformylglycinamidine cyclo-ligase (EC 6.3.3.1). Genes: purM (GRF59_26025, A0A7X3LL24)
  2-formamido-N(1)-(5-O-phospho-beta-D-ribosyl)acetamidine + ATP = 5-amino-1-(5-phospho-beta-D-ribosyl)imidazole + ADP + phosphate + H(+) [RHEA:23032]

Sub-pathway: 5-amino-1-(5-phospho-D-ribosyl)imidazole-4-carboxylate from 5-amino-1-(5-phospho-D-ribosyl)imidazole (N5-CAIR route)
Step 1 of 2: 5-(carboxyamino)imidazole ribonucleotide synthase (EC 6.3.4.18). Genes: purK (GRF59_25990, A0A7X3IN72)
  5-amino-1-(5-phospho-beta-D-ribosyl)imidazole + hydrogencarbonate + ATP = 5-carboxyamino-1-(5-phospho-D-ribosyl)imidazole + ADP + phosphate + 2 H(+) [RHEA:19317]
Step 2 of 2: 5-(carboxyamino)imidazole ribonucleotide mutase (EC 5.4.99.18). Genes: purE (GRF59_25985, A0A7X3IP50)
  5-carboxyamino-1-(5-phospho-D-ribosyl)imidazole + H(+) = 5-amino-1-(5-phospho-D-ribosyl)imidazole-4-carboxylate [RHEA:13193]

Sub-pathway: 5-amino-1-(5-phospho-D-ribosyl)imidazole-4-carboxamide from 5-amino-1-(5-phospho-D-ribosyl)imidazole-4-carboxylate
Step 1 of 2: phosphoribosylaminoimidazolesuccinocarboxamide synthase (EC 6.3.2.6). Genes: purC (GRF59_26000, A0A7X3IN74)
  5-amino-1-(5-phospho-D-ribosyl)imidazole-4-carboxylate + L-aspartate + ATP = (2S)-2-[5-amino-1-(5-phospho-beta-D-ribosyl)imidazole-4-carboxamido]succinate + ADP + phosphate + 2 H(+) [RHEA:22628]
Step 2 of 2: adenylosuccinate lyase (EC 4.3.2.2). Genes: purB (GRF59_25995, A0A7X3IP08)
  N(6)-(1,2-dicarboxyethyl)-AMP = fumarate + AMP [RHEA:16853]
  (2S)-2-[5-amino-1-(5-phospho-beta-D-ribosyl)imidazole-4-carboxamido]succinate = 5-amino-1-(5-phospho-beta-D-ribosyl)imidazole-4-carboxamide + fumarate [RHEA:23920]

Sub-pathway: formate from 10-formyl-5,6,7,8-tetrahydrofolate
Step 1 of 1: formyltetrahydrofolate deformylase (EC 3.5.1.10). Genes: purU (GRF59_12225, A0A7X3II79)
  (6R)-10-formyltetrahydrofolate + H2O = (6S)-5,6,7,8-tetrahydrofolate + formate + H(+) [RHEA:19833]
